L-phenylalanine degradation in Strigamia maritima

Class: Amino-acid degradation. Proteins placed by automatic annotation (unreviewed entries).

Sub-pathway: acetoacetate and fumarate from L-phenylalanine
Step 4 of 6: homogentisate 1,2-dioxygenase (EC 1.13.11.5). Genes: SMAR004872 (T1IUP4)
  homogentisate + O2 = 4-maleylacetoacetate + H(+) [RHEA:15449]
Step 5 of 6: maleylacetoacetate isomerase (EC 5.2.1.2); glutathione transferase (EC 2.5.1.18). Genes: SMAR009032 (T1J5X3)
  4-maleylacetoacetate = 4-fumarylacetoacetate [RHEA:14817]
  RX + glutathione = an S-substituted glutathione + a halide anion + H(+) [RHEA:16437]
Step 6 of 6: fumarylacetoacetase (EC 3.7.1.2). Genes: SMAR000435 (T1IHV8), SMAR004143 (T1ISQ9)
  4-fumarylacetoacetate + H2O = acetoacetate + fumarate + H(+) [RHEA:10244]

Not placed at a step:
Other members. Genes: SMAR011501 (T1JCI7)
